Pathway: Nucleotide excision repair - Lentzea sp. JNUCC 0626
KEGG pathway lent03420
Organism: Lentzea sp. JNUCC 0626 (Prokaryotes > Bacteria > Actinomycetota > Lentzea)
Derived from the reference map by orthology, which does not show that the pathway is active here.
Only part of this genome's gene assignments is listed here.
Class: Genetic Information Processing > Replication and repair

## Genes
uvrB (JNUCC0626_44580): excinuclease ABC subunit B [K03702]
